Organism: Chakrabartyella piscis BP5G, genome GCF_030067835.1 (Clostridia); 15 of 20 orthologous groups of one pathway present.

- PurF, Glutamine phosphoribosylpyrophosphate amidotransferase (COG0034; EC 2.4.2.14): MJY40_RS07595 (WP_317856433.1, 484 aa)
  5-phospho-beta-D-ribosylamine + L-glutamate + diphosphate = 5-phospho-alpha-D-ribose 1-diphosphate + L-glutamine + H2O
- PurD, Phosphoribosylamine-glycine ligase (COG0151; EC 6.3.4.13): MJY40_RS07630 (WP_317853648.1, 420 aa)
  5-phospho-beta-D-ribosylamine + glycine + ATP = N(1)-(5-phospho-beta-D-ribosyl)glycinamide + ADP + phosphate + H(+)
- PurN, Folate-dependent phosphoribosylglycinamide formyltransferase (COG0299; EC 2.1.2.2): MJY40_RS07605 (WP_317856386.1, 200 aa)
  N(1)-(5-phospho-beta-D-ribosyl)glycinamide + (6R)-10-formyltetrahydrofolate = N(2)-formyl-N(1)-(5-phospho-beta-D-ribosyl)glycinamide + (6S)-5,6,7,8-tetrahydrofolate + H(+)
- PurL1, Phosphoribosylformylglycinamidine (FGAM) synthase, synthetase domain (COG0046; EC 6.3.5.3): MJY40_RS07635 (WP_317853649.1, 1230 aa)
  N(2)-formyl-N(1)-(5-phospho-beta-D-ribosyl)glycinamide + L-glutamine + ATP + H2O = 2-formamido-N(1)-(5-O-phospho-beta-D-ribosyl)acetamidine + L-glutamate + ADP + phosphate + H(+)
- PurL2, Phosphoribosylformylglycinamidine (FGAM) synthase, glutamine amidotransferase domain (COG0047; EC 6.3.5.3): MJY40_RS07635 (WP_317853649.1, 1230 aa)
  N(2)-formyl-N(1)-(5-phospho-beta-D-ribosyl)glycinamide + L-glutamine + ATP + H2O = 2-formamido-N(1)-(5-O-phospho-beta-D-ribosyl)acetamidine + L-glutamate + ADP + phosphate + H(+)
- PurM, Phosphoribosylaminoimidazole (AIR) synthetase (COG0150; EC 6.3.3.1): MJY40_RS07600 (WP_317856385.1, 345 aa)
  2-formamido-N(1)-(5-O-phospho-beta-D-ribosyl)acetamidine + ATP = 5-amino-1-(5-phospho-beta-D-ribosyl)imidazole + ADP + phosphate + H(+)
- PurE, Phosphoribosylcarboxyaminoimidazole (NCAIR) mutase (COG0041; EC 5.4.99.18): MJY40_RS07585 (WP_317856383.1, 164 aa)
  5-carboxyamino-1-(5-phospho-D-ribosyl)imidazole + H(+) = 5-amino-1-(5-phospho-D-ribosyl)imidazole-4-carboxylate
- PurC, Phosphoribosylaminoimidazole-succinocarboxamide (SAICAR) synthase (COG0152; EC 6.3.2.6): MJY40_RS07590 (WP_317856384.1, 236 aa)
  5-amino-1-(5-phospho-D-ribosyl)imidazole-4-carboxylate + L-aspartate + ATP = (2S)-2-[5-amino-1-(5-phospho-beta-D-ribosyl)imidazole-4-carboxamido]succinate + ADP + phosphate + 2 H(+)
- PurB, Adenylosuccinate lyase (COG0015; EC 4.3.2.2): MJY40_RS07615 (WP_317853645.1, 477 aa)
  (1) N(6)-(1,2-dicarboxyethyl)-AMP = fumarate + AMP. (2) (2S)-2-[5-amino-1-(5-phospho-beta-D-ribosyl)imidazole-4-carboxamido]succinate = 5-amino-1-(5-phospho-beta-D-ribosyl)imidazole-4-carboxamide + fumarate
- PurH, Phosphoribosylaminoimidazolecarboxamide formyltransferase (AICAR transformylase) (COG0138; EC 2.1.2.3): MJY40_RS07620 (WP_317853646.1, 394 aa)
  (6R)-10-formyltetrahydrofolate + 5-amino-1-(5-phospho-beta-D-ribosyl)imidazole-4-carboxamide = 5-formamido-1-(5-phospho-D-ribosyl)imidazole-4-carboxamide + (6S)-5,6,7,8-tetrahydrofolate
- PurO, Archaeal IMP cyclohydrolase (COG3363; EC 3.5.4.10): MJY40_RS07610 (WP_317856387.1, 243 aa)
  IMP + H2O = 5-formamido-1-(5-phospho-D-ribosyl)imidazole-4-carboxamide
- PurA, Adenylosuccinate synthase (COG0104; EC 6.3.4.4): MJY40_RS02540 (WP_317855515.1, 424 aa)
  IMP + L-aspartate + GTP = N(6)-(1,2-dicarboxyethyl)-AMP + GDP + phosphate + 2 H(+)
- GuaB, IMP dehydrogenase/GMP reductase (COG0516; EC 1.1.1.205): MJY40_RS15095 (WP_317855002.1, 500 aa)
  IMP + NAD(+) + H2O = XMP + NADH + H(+)
- GuaA1, GMP synthase, glutamine amidotransferase domain (COG0518; EC 6.3.5.2): MJY40_RS05085 (WP_317855966.1, 512 aa)
  XMP + L-glutamine + ATP + H2O = GMP + L-glutamate + AMP + diphosphate + 2 H(+)
- GuaA2, GMP synthase, PP-ATPase domain/subunit (COG0519; EC 6.3.5.2): MJY40_RS05085 (WP_317855966.1, 512 aa)
  XMP + L-glutamine + ATP + H2O = GMP + L-glutamate + AMP + diphosphate + 2 H(+)
Not found in this genome: PurT (COG0027), PurU (COG0788), PurS (COG1828), PurK (COG0026), PurP (COG1759)

Pathway or system: Purine biosynthesis.
